TNFRSF14: predicted functional interactions
Reactome functional interaction network. Organism: Homo sapiens.

- TNFRSF14 has a predicted functional interaction (classifier score) with TNFSF14 (0.93), TRAF2 (0.91), TRAF5 (0.92).